Organism: Zostera marina
Source: MapMan bin assignment (PLAZA 5.0)

Genes assigned to this bin (1):
- Zosma05g03980

MapMan bin: Cell cycle organisation > cell cycle control > regulation > MuvB/DREAM regulatory complexes > component TCX5/6
Identifier: 13.1.2.1.3
Parent bin: Cell cycle organisation > cell cycle control > regulation > MuvB/DREAM regulatory complexes
